A KEGG organism pathway
Organism: Candidatus Mycobacterium wuenschmannii (Prokaryotes > Bacteria > Actinomycetota > Mycobacterium)
Derived from the reference map by orthology, which does not show that the pathway is active here.

## Reactions
  3-Hydroxyanthranilate => Cinnavalininate. 2 3-Hydroxyanthranilate + 4 Oxygen <=> Cinnavalininate + 2 Superoxide + 2 Hydrogen peroxide + 2 H+ (R02670, EC 1.11.1.21, 1.11.1.6). Catalysed by catalase: PT015_00040, PT015_07565, PT015_07655; catalase-peroxidase: katG (PT015_06285).
  Indole-3-acetaldehyde => Indole-3-acetate. Indole-3-acetaldehyde + NAD+ + H2O <=> Indole-3-acetate + NADH + H+ (R02678, EC 1.2.1.3). Catalysed by aldehyde dehydrogenase (NAD+): PT015_00665, PT015_08985, PT015_09525, PT015_09945, PT015_10130, PT015_11110, PT015_13945, PT015_14910, PT015_18655, PT015_18980, PT015_19505, PT015_20175.
  (Indol-3-yl)acetamide => Indole-3-acetate. (Indol-3-yl)acetamide + H2O <=> Indole-3-acetate + Ammonia (R03096, EC 3.5.1.4). Catalysed by amidase: PT015_01885, PT015_07995, PT015_10525.
  3-Hydroxykynurenamine => 4,8-Dihydroxyquinoline. 3-Hydroxykynurenamine + Oxygen <=> 4,8-Dihydroxyquinoline + Ammonia + Hydrogen peroxide (R04907, EC 1.4.3.4). Catalysed by monoamine oxidase: PT015_17950, PT015_24480.
  2-Oxoadipate => Glutaryl-CoA. 2-Oxoadipate + CoA + NAD+ <=> Glutaryl-CoA + CO2 + NADH + H+ (R01933, EC 1.2.1.-). Catalysed by dihydrolipoyl dehydrogenase: lpdA (PT015_20950).
  Glutaryl-CoA => Crotonoyl-CoA. Glutaryl-CoA + Electron-transferring flavoprotein <=> Crotonoyl-CoA + Reduced electron-transferring flavoprotein + CO2 (R02488, EC 1.3.8.6). Catalysed by glutaryl-CoA dehydrogenase: PT015_20385.
  Crotonoyl-CoA => (S)-3-Hydroxybutanoyl-CoA. (S)-3-Hydroxybutanoyl-CoA <=> Crotonoyl-CoA + H2O (R03026, EC 4.2.1.17). Catalysed by enoyl-CoA hydratase: PT015_01000, PT015_04080, PT015_08855, PT015_11950; 3-hydroxyacyl-CoA dehydrogenase / enoyl-CoA hydratase / 3-hydroxybutyryl-CoA epimerase: PT015_13760.
  (S)-3-Hydroxybutanoyl-CoA => Acetoacetyl-CoA. (S)-3-Hydroxybutanoyl-CoA + NAD+ <=> Acetoacetyl-CoA + NADH + H+ (R01975, EC 1.1.1.35). Catalysed by 3-hydroxyacyl-CoA dehydrogenase / enoyl-CoA hydratase / 3-hydroxybutyryl-CoA epimerase: PT015_13760.
  Acetoacetyl-CoA => Acetyl-CoA. 2 Acetyl-CoA <=> CoA + Acetoacetyl-CoA (R00238, EC 2.3.1.9). Catalysed by acetyl-CoA C-acetyltransferase: PT015_05830, PT015_09475, PT015_09670, PT015_11930, PT015_12865, PT015_13420, PT015_13510, PT015_13765, PT015_14870, PT015_15300, PT015_15410, PT015_15495, PT015_19615, PT015_06105.
  5-Hydroxykynurenamine => 4,6-Dihydroxyquinoline. 5-Hydroxykynurenamine + H2O + Oxygen <=> 4,6-Dihydroxyquinoline + Ammonia + Hydrogen peroxide + H2O (R04908, EC 1.4.3.4). Catalysed by monoamine oxidase: PT015_17950, PT015_24480.
  Serotonin => 5-Hydroxyindoleacetaldehyde. Serotonin + H2O + Oxygen <=> 5-Hydroxyindoleacetaldehyde + Ammonia + Hydrogen peroxide (R02908, EC 1.4.3.4). Catalysed by monoamine oxidase: PT015_17950, PT015_24480.
  5-Hydroxyindoleacetaldehyde => 5-Hydroxyindoleacetate. 5-Hydroxyindoleacetaldehyde + NAD+ + H2O <=> 5-Hydroxyindoleacetate + H+ + NADH (R04903, EC 1.2.1.3). Catalysed by aldehyde dehydrogenase (NAD+): PT015_00665, PT015_08985, PT015_09525, PT015_09945, PT015_10130, PT015_11110, PT015_13945, PT015_14910, PT015_18655, PT015_18980, PT015_19505, PT015_20175.
  Tryptamine => Indole-3-acetaldehyde. Tryptamine + H2O + Oxygen <=> Indole-3-acetaldehyde + Ammonia + Hydrogen peroxide (R02173, EC 1.4.3.4). Catalysed by monoamine oxidase: PT015_17950, PT015_24480.

The pathway described above: Tryptophan metabolism - Candidatus Mycobacterium wuenschmannii
KEGG pathway mwu00380
Class: Metabolism > Amino acid metabolism
